Organism: Panicum hallii
Source: MapMan bin assignment (PLAZA 5.0)

Genes assigned to this bin (3):
- Pahal.5G237700
- Pahal.3G123600
- Pahal.5G354900

MapMan bin: Cytoskeleton organisation > microtubular network > Kinesin microtubule-based motor protein activities > motor protein (Kinesin-13)
Identifier: 20.1.3.11
Parent bin: Cytoskeleton organisation > microtubular network > Kinesin microtubule-based motor protein activities
